Pichia membranifaciens NRRL Y-2026 (Picme2)

Carbohydrate-active enzymes of this genome, by CAZy family (JGI protein ids).
Taxonomy ID: 763406
Lineage: cellular organisms; Eukaryota; Opisthokonta; Fungi; Dikarya; Ascomycota; saccharomyceta; Saccharomycotina; Pichiomycetes; Pichiales; Pichiaceae; Pichia; Pichia membranifaciens
PMID: 27535936
Glycoside Hydrolases (GH) in 47 proteins; GlycosylTransferases (GT) in 77 proteins; Carbohydrate Esterases (CE) in 3 proteins; Auxiliary Activitys (AA) in 7 proteins; Carbohydrate-Binding Modules (CBM) in 11 proteins

GH3
  24953
GH5
  17894
  14793
  28419
  16287
GH13+GH133
  71170
GH15
  32063
GH16
  58289
  22783
  71187
GH17
  71591
  17947
  25491
  14257
  58996
GH18
  20621
  70718
  37068
  23434
GH31
  35675
GH37
  29282
GH38
  17753
GH47
  27976
  33999
GH63
  68066
GH72
  24281
  107992
  21051
GH72+CBM43
  71508
  71127
  71509
GH76
  15417
  26660
  114024
  35443
GH81
  120385
  15412
GH125
  30092
GH132
  36900
  17752
  34357
GHnc
  22133
  73809
  28836
GT1
  72787
  34457
  17413
GT2
  70759
  33013
  17977
  19485
  16017
  70370
GT3
  10622
GT4
  72639
  11979
  29577
GT8
  9545
  57291
  72473
GT15
  29195
  74752
  8914
  73750
  60615
  37303
  16455
  74751
  17436
  14091
GT20
  17296
  18346
  73530
GT21
  59820
GT22
  72887
  73325
  72645
  70896
GT24
  14147
GT32
  18127
  31984
  131018
  15373
  37073
  18062
GT33
  22704
GT34
  15114
  73742
  15949
GT35
  17549
GT39
  15995
  17598
  113660
  17107
  25113
GT48
  15387
  59009
  72935
GT50
  16885
GT57
  22032
  11739
GT58
  32908
GT59
  71298
GT62
  60399
  74148
  14128
  18016
GT66
  36084
GT71
  29616
  18126
  36401
  15566
  15714
  31294
  73483
  16871
  15065
  11634
  21365
GT76
  52251
GT91
  70472
CE4
  58115
  74775
CE9
  14788
AA1
  33760
  27264
  13917
AA2
  34873
AA6
  126812
  16156
  71824
CBM1
  71673
CBM18+GH16
  33204
CBM21
  74980
  73335
CBM48
  57972
  14763
  128492
CBM48+GH13
  73571